MapMan bin: Phytohormone action > strigolactone > perception and signal transduction > signal modulator (SMXL)
Species: Spirodela polyrhiza
Database: MapMan bin assignment (PLAZA 5.0)
Identifier: 11.9.2.3
Parent bin: Phytohormone action > strigolactone > perception and signal transduction

Genes assigned to this bin (7):
Spipo5G0008300 Spipo5G0003000 Spipo23G0035200 Spipo6G0065600 Spipo12G0052200 Spipo12G0059700 Spipo16G0000600
